One subsystem of EMBL GEMs Riemerella columbina DSM 16469, a genome-scale metabolic model of Riemerella columbina DSM 16469: 4 reactions and 3 genes.
The model file names no subsystems; reactions are grouped by the subsystem or pathway that their identifiers have in BiGG, VMH, KEGG or MetaCyc, so a group may be only a fragment of its pathway.

- 2,3-Dihydrodipicolinate + H+ + NADH ⇌ NAD+ + 2,3,4,5-Tetrahydrodipicolinate in the cytosol. Dihydrodipicolinate reductase (NADH) reversible (EC 1.3.1.26), encoded by WP_018674482.1.
- Acetyl-CoA + H2O + 2,3,4,5-Tetrahydrodipicolinate → CoA + N-Acetyl-L-2-amino-6-oxopimelate in the cytosol. L-2,3,4,5-tetrahydrodipicolinate N2-acetyltransferase (EC 2.3.1.89), encoded by WP_018675794.1.
- L-Glutamate + N-Acetyl-L-2-amino-6-oxopimelate ⇌ 2-Oxoglutarate + N6-Acetyl-LL-2,6-diaminoheptanedioate in the cytosol. E N-acetyl-L,L-diaminopimelate aminotransferase (EC 2.6.1.-), encoded by WP_018675912.1.
- H2O + N6-Acetyl-LL-2,6-diaminoheptanedioate ⇌ LL-2,6-Diaminoheptanedioate + Acetate in the cytosol. N-acetyl-L,L-diaminopimelate deacetylase (EC 3.5.1.47), no gene assigned.

Subsystem: Lysine biosynthesis